Arginine biosynthesis in Pyrococcus furiosus DSM 3638

Genome GCF_000007305.1 (Euryarchaeota); 11 of 12 orthologous groups present.

- ArgA, N-acetylglutamate synthase (COG1246; EC 2.3.1.1): PF_RS04780 (WP_014835289.1, 288 aa)
  L-glutamate + acetyl-CoA = N-acetyl-L-glutamate + CoA + H(+)
- ArgB, N-acetylglutamate kinase (COG0548; EC 2.7.2.8): PF_RS08505 (WP_011012830.1, 249 aa)
  N-acetyl-L-glutamate + ATP = N-acetyl-L-glutamyl 5-phosphate + ADP
- ArgC, N-acetyl-gamma-glutamylphosphate reductase (COG0002; EC 1.2.1.38): PF_RS08500 (WP_011012829.1, 330 aa)
  N-acetyl-L-glutamate 5-semialdehyde + phosphate + NADP(+) = N-acetyl-L-glutamyl 5-phosphate + NADPH + H(+)
- ArgD, Acetylornithine aminotransferase (COG0160; EC 2.6.1.11): PF_RS02630 (WP_011011630.1, 459 aa), PF_RS06160 (WP_011012375.1, 443 aa), PF_RS07120 (WP_011012568.1, 454 aa)
  N(2)-acetyl-L-ornithine + 2-oxoglutarate = N-acetyl-L-glutamate 5-semialdehyde + L-glutamate
- ArgD, Acetylornithine aminotransferase (COG4992; EC 2.6.1.11;EC 2.6.1.17): PF_RS08510 (WP_011012831.1, 366 aa)
  N(2)-acetyl-L-ornithine + 2-oxoglutarate = N-acetyl-L-glutamate 5-semialdehyde + L-glutamate; N-succinyl-(2S,6S)-2,6-diaminopimelate + 2-oxoglutarate = (S)-2-succinylamino-6-oxoheptanedioate + L-glutamate
- ArgE, Acetylornithine deacetylase (COG0624; EC 3.5.1.16): PF_RS05950 (WP_011012326.1, 350 aa), PF_RS08515 (WP_011012832.1, 326 aa), PF_RS10360 (WP_014835504.1, 436 aa)
  N(2)-acetyl-L-ornithine + H2O = L-ornithine + acetate
- CarA, Carbamoylphosphate synthase small subunit (COG0505; EC 6.3.5.5): PF_RS08650 (WP_011012859.1, 371 aa)
  hydrogencarbonate + L-glutamine + 2 ATP + H2O = carbamoyl phosphate + L-glutamate + 2 ADP + phosphate + 2 H(+)
- CarB, Carbamoylphosphate synthase large subunit (COG0458; EC 6.3.5.5): PF_RS08655 (WP_011012860.1, 1056 aa)
  hydrogencarbonate + L-glutamine + 2 ATP + H2O = carbamoyl phosphate + L-glutamate + 2 ADP + phosphate + 2 H(+)
- ArgF, Ornithine carbamoyltransferase (COG0078; EC 2.1.3.3): PF_RS03035 (WP_011011713.1, 315 aa)
  carbamoyl phosphate + L-ornithine = L-citrulline + phosphate + H(+)
- ArgG, Argininosuccinate synthase (COG0137; EC 6.3.4.5): PF_RS01055 (WP_011011320.1, 410 aa)
  L-citrulline + L-aspartate + ATP = 2-(N(omega)-L-arginino)succinate + AMP + diphosphate + H(+)
- ArgH, Argininosuccinate lyase (COG0165; EC 4.3.2.1): PF_RS01060 (WP_011011321.1, 459 aa)
  2-(N(omega)-L-arginino)succinate = fumarate + L-arginine
Not found in this genome: ArgJ (COG1364)
